Organism: Paenilisteria rocourtiae. Proteins placed by automatic annotation (unreviewed entries).

Sub-pathway: glycine from L-serine
Step 1 of 1: glycine hydroxymethyltransferase (EC 2.1.2.1). Genes: glyA (DFP96_10814, A0A4R6ZJ60)
  (6R)-5,10-methylene-5,6,7,8-tetrahydrofolate + glycine + H2O = (6S)-5,6,7,8-tetrahydrofolate + L-serine [RHEA:15481]

Pathway: glycine biosynthesis (amino-acid biosynthesis) in Paenilisteria rocourtiae.
